# Protein translocation > endoplasmic reticulum > co-translational insertion system > SRP (signal recognition particle) receptor complex

Organism: Cardamine hirsuta
Source: MapMan bin assignment (PLAZA 5.0)

Protein translocation > endoplasmic reticulum > co-translational insertion system > SRP (signal recognition particle) receptor complex > component SR-alpha (1):
CARHR238470

Protein translocation > endoplasmic reticulum > co-translational insertion system > SRP (signal recognition particle) receptor complex > component SR-beta (2):
- CARHR109370
- CARHR207610

Identifier: 23.3.1.2
Parent bin: Protein translocation > endoplasmic reticulum > co-translational insertion system
Child terms with annotated genes: Protein translocation > endoplasmic reticulum > co-translational insertion system > SRP (signal recognition particle) receptor complex > component SR-alpha (1); Protein translocation > endoplasmic reticulum > co-translational insertion system > SRP (signal recognition particle) receptor complex > component SR-beta (2)
